Alternate Carbon Metabolism in Thalassotalea crassostreae LPB0090
Subsystem of EMBL GEMs Thalassotalea crassostreae LPB0090, a genome-scale metabolic model of Thalassotalea crassostreae LPB0090. It holds 78 reactions and 63 genes.
The model file names no subsystems; reactions are grouped by the subsystem or pathway that their identifiers have in BiGG, VMH, KEGG or MetaCyc, so a group may be only a fragment of its pathway.

1. 5-dehydro-D-gluconate reductase, EC 1.1.1.69
   5-Dehydro-D-gluconate + H+ + NADPH ⇌ D-Gluconate + NADP+  (cytosol)
   Genes: WP_068544495.1

2. Arabinose-5-phosphate isomerase, EC 5.3.1.13
   D-Ribulose 5-phosphate ⇌ D-Arabinose 5-phosphate  (cytosol)
   Genes: WP_068544932.1

3. N-acetylmuramate 6-phosphate hydrolase, EC 4.2.1.126
   N-acetylmuramate 6-phosphate + H2O → N-Acetyl-D-glucosamine 6-phosphate + D-Lactate  (cytosol)

4. N-acetylglucosamine-6-phosphate deacetylase, EC 3.5.1.25
   N-Acetyl-D-glucosamine 6-phosphate + H2O → Acetate + D-Glucosamine 6-phosphate  (cytosol)
   Genes: WP_068546888.1

5. N-acetylmannosamine 6-phosphate epimerase, EC 5.1.3.9
   N-Acetyl-D-mannosamine 6-phosphate ⇌ N-Acetyl-D-glucosamine 6-phosphate  (cytosol)

6. N-Acetylneuraminate lyase, EC 4.1.3.3
   N-Acetylneuraminate → N-Acetyl-D-mannosamine + Pyruvate  (cytosol)

7. N-acetyl-D-mannosamine kinase, EC 2.7.1.60
   N-Acetyl-D-mannosamine + ATP → N-Acetyl-D-mannosamine 6-phosphate + ADP + H+  (cytosol)

8. 2-dehydro-3-deoxy-6-phosphogalactonate aldolase, EC 4.1.2.55
   2-Dehydro-3-deoxy-D-galactonate 6-phosphate ⇌ Glyceraldehyde 3-phosphate + Pyruvate  (cytosol)
   Genes: WP_068544299.1

9. Tagatose-bisphosphate aldolase, EC 4.1.2.40
   D-Tagatose 1,6-biphosphate ⇌ Dihydroxyacetone phosphate + Glyceraldehyde 3-phosphate  (cytosol)

10. Alkaline phosphatase, EC 3.1.3.2
   Dihydroxyacetone phosphate + H2O → Dihydroxyacetone + Phosphate  (cytosol)
   Genes: WP_082897263.1

11. Glycerol-3-phosphate dehydrogenase (NADP), EC 1.1.1.94
   Glycerol 3-phosphate + NADP+ ⇌ Dihydroxyacetone phosphate + H+ + NADPH  (cytosol)
   Genes: WP_068544399.1

12. Methylisocitrate lyase, EC 4.1.3.30
   Methylisocitrate ⇌ Pyruvate + Succinate  (cytosol)
   Genes: WP_068545238.1

13. Alcohol dehydrogenase (methanol), EC 1.1.1.244
   Methanol + NAD+ ⇌ Formaldehyde + H+ + NADH  (cytosol)
   Genes: WP_068544489.1

14. Alcohol dehydrogenase (glycerol), EC 1.1.1.72
   D-Glyceraldehyde + H+ + NADH ⇌ Glycerol + NAD+  (cytosol)
   Genes: WP_068544489.1 or WP_068547556.1

15. Alcohol dehydrogenase (butanol), EC 1.1.1, 1.1.1.-
   NAD+ + Butanol ⇌ Butanal + H+ + NADH  (cytosol)
   Genes: WP_068544489.1

16. Allantoate amidohydrolase, EC 3.5.3.9
   Allantoate + 2 H+ + 2 H2O → CO2 + 2 Ammonium + (-)-Ureidoglycolate  (cytosol)
   Genes: WP_068545570.1

17. Altronate hydrolase, EC 4.2.1.7
   D-Altronate → 2-Dehydro-3-deoxy-D-gluconate + H2O  (cytosol)
   Genes: WP_068545157.1

18. 2-dehydro-3-deoxygluconokinase, EC 2.7.1.45
   2-Dehydro-3-deoxy-D-gluconate + ATP → 2-Dehydro-3-deoxy-D-gluconate 6-phosphate + ADP + H+  (cytosol)
   Genes: WP_068545701.1 or WP_082897061.1

19. L-fucose isomerase, EC 5.3.1.3
   D Arabinose ⇌ D-Ribulose  (cytosol)
   Genes: WP_068546089.1

20. 3,5-cyclic-nucleotide phosphodiesterase
   H2O + Cyclic diguanosine monophosphate → H+ + 5-Phosphoguanylyl(3->5)guanosine  (cytosol)
   Genes: WP_068545307.1 or WP_068545642.1 or WP_068546261.1 or WP_068546450.1 or WP_068547279.1

21. Diacetylchitobiose-6-phosphate hydrolase
   Diacetylchitobiose-6-phosphate + H2O → N-Acetyl-D-glucosamine + N-Acetyl-D-glucosamine 6-phosphate  (cytosol)

22. Deoxyribokinase, EC 2.7.1.15
   ATP + Deoxyribose → 2-Deoxy-D-ribose 5-phosphate + ADP + H+  (cytosol)

23. Deoxyribose-phosphate aldolase, EC 4.1.2.4
   2-Deoxy-D-ribose 5-phosphate → Acetaldehyde + Glyceraldehyde 3-phosphate  (cytosol)
   Genes: WP_068547667.1

24. Aldehyde dehydrogenase (acetaldehyde, NAD), EC 1.2.1.5
   Acetaldehyde + H2O + NAD+ → Acetate + 2 H+ + NADH  (cytosol)
   Genes: WP_068545665.1 or WP_068547212.1

25. Phosphopentomutase 2 (deoxyribose), EC 5.4.2.7
   2-Deoxy-D-ribose 1-phosphate ⇌ 2-Deoxy-D-ribose 5-phosphate  (cytosol)
   Genes: WP_068547669.1

26. D(-)-tartrate dehydratase, EC 4.2.1.81
   D-tartrate → H2O + Oxaloacetate  (cytosol)
   Genes: WP_068546540.1

27. 2-methylcitrate synthase, EC 2.3.3.5
   H2O + Oxaloacetate + Propanoyl-CoA → 2-Methylcitrate + CoA + H+  (cytosol)
   Genes: WP_068545239.1

28. 2-methylcitrate dehydratase, EC 4.2.1.79
   2-Methylcitrate → Cis-2-Methylaconitate + H2O  (cytosol)

29. 2-methylisocitrate dehydratase, EC 4.2.1.99
   Cis-2-Methylaconitate + H2O ⇌ Methylisocitrate  (cytosol)
   Genes: WP_068544829.1 or WP_068545240.1

30. Fatty acid oxidation (Butanoyl-CoA )
   Butanoyl-CoA + FAD + H2O + NAD+ → Acetoacetyl-CoA + FADH2 + H+ + NADH  (cytosol)
   Genes: WP_068544247.1 and WP_068545488.1

31. Beta-fructofuranosidase, EC 3.2.1.26
   H2O + Sucrose 6-phosphate → D-Fructose + D-Glucose 6-phosphate  (cytosol)

32. Hexokinase (D-fructose:ATP), EC 2.7.1.4
   ATP + D-Fructose → ADP + D-Fructose 6-phosphate + H+  (cytosol)

33. Mannose-6-phosphate isomerase, EC 5.3.1.8
   D-Mannose 6-phosphate ⇌ D-Fructose 6-phosphate  (cytosol)
   Genes: WP_068547299.1

34. Phosphoglucomutase, EC 5.4.2.5
   D-Glucose 1-phosphate ⇌ D-Glucose 6-phosphate  (cytosol)
   Genes: WP_068545125.1

35. Formyl-CoA Transferase, EC 2.8.3.16
   Formyl-CoA + Oxalate ⇌ Formate + Oxalyl-CoA  (cytosol)
   Genes: WP_068546253.1

36. Glycerol-2-phosphate phosphatase, EC 3.1.3.19
   Glycerol 2-phosphate + H2O → Glycerol + Phosphate  (cytosol)
   Genes: WP_068545587.1

37. L-galactonate oxidoreductase, EC 1.1.1.
   L-Galactonate + NAD+ → H+ + NADH + D-Tagaturonate  (cytosol)
   Genes: WP_068545159.1

38. Tagaturonate reductase, EC 1.1.1.58
   D-Altronate + NAD+ ⇌ H+ + NADH + D-Tagaturonate  (cytosol)

39. Galactonate dehydratase, EC 4.2.1.6
   D-Galactonate → 2-Dehydro-3-deoxy-D-galactonate + H2O  (cytosol)
   Genes: WP_068544299.1 or WP_068544785.1

40. 2-dehydro-3-deoxygalactonokinase, EC 2.7.1.58
   2-Dehydro-3-deoxy-D-galactonate + ATP → 2-Dehydro-3-deoxy-D-galactonate 6-phosphate + ADP + H+  (cytosol)
   Genes: WP_082896998.1

41. Aldose-1-epimerase, EC 5.1.3.3
   Beta D-Galactose → D-Galactose  (periplasm)
   Genes: WP_082897010.1

42. Hydroxypyruvate isomerase, EC 5.3.1.22
   Hydroxypyruvate ⇌ 2-Hydroxy-3-oxopropanoate  (cytosol)

43. Tartronate semialdehyde reductase, EC 1.1.1.60
   2-Hydroxy-3-oxopropanoate + H+ + NADH ⇌ (R)-Glycerate + NAD+  (cytosol)
   Genes: WP_068545698.1

44. Hydroxypyruvate reductase (NADH), EC 1.1.1.81
   H+ + Hydroxypyruvate + NADH → (R)-Glycerate + NAD+  (cytosol)
   Genes: WP_068546144.1

45. B-galactosidase, EC 3.2.1.23
   H2O + Lactose → D-Galactose + D-Glucose  (cytosol)
   Genes: WP_068546946.1 or WP_082897192.1

46. Galactokinase, EC 2.7.1.6
   ATP + D-Galactose ⇌ ADP + Alpha-D-Galactose 1-phosphate + H+  (cytosol)
   Genes: WP_068544564.1

47. UDPglucose--hexose-1-phosphate uridylyltransferase, EC 2.7.7.12
   Alpha-D-Galactose 1-phosphate + UDPglucose ⇌ D-Glucose 1-phosphate + UDPgalactose  (cytosol)
   Genes: WP_068546816.1

48. UDPglucose 4-epimerase, EC 5.1.3.2
   UDPglucose ⇌ UDPgalactose  (cytosol)
   Genes: WP_068544437.1 or WP_068547285.1

49. B-galactosidase, EC 3.2.1.23
   H2O + Lactose → D-Galactose + D-Glucose  (periplasm)
   Genes: WP_068544469.1 or WP_068546946.1

50. Lactaldehyde dehydrogenase, EC 1.2.1.22
   H2O + L-Lactaldehyde + NAD+ → 2 H+ + L-Lactate + NADH  (cytosol)
   Genes: WP_068547556.1

51. Lacaldehyde reductase (S-propane-1,2-diol forming), EC 1.1.1.77
   H+ + L-Lactaldehyde + NADH ⇌ (S)-Propane-1,2-diol + NAD+  (cytosol)
   Genes: WP_068544489.1 or WP_068545665.1

52. Mannonate oxidoreductase, EC 1.1.1.57
   D-Mannonate + NAD+ ⇌ D-Fructuronate + H+ + NADH  (cytosol)
   Genes: WP_068545156.1

53. Methylmalonyl-CoA mutase, EC 5.4.99.2
   Succinyl-CoA → (R)-Methylmalonyl-CoA  (cytosol)

54. Methylmalonyl-CoA epimerase, EC 5.1.99.1
   (R)-Methylmalonyl-CoA ⇌ (S)-Methylmalonyl-CoA  (cytosol)
   Genes: WP_068545453.1

55. Methylmalonyl-CoA decarboxylase, EC 4.1.1.9
   H+ + (S)-Methylmalonyl-CoA → CO2 + Propanoyl-CoA  (cytosol)

56. Phosphate acetyltransferase, EC 2.3.1.8
   Phosphate + Propanoyl-CoA → CoA + Propanoyl phosphate  (cytosol)
   Genes: WP_068547610.1

57. Propionate kinase, EC 2.7.2.15
   ADP + Propanoyl phosphate ⇌ ATP + Propionate (n-C3:0)  (cytosol)

58. Acetate-CoA ligase (ADP-forming), EC 6.2.1.13
   ATP + CoA + Propionate (n-C3:0) → ADP + Phosphate + Propanoyl-CoA  (cytosol)
   Genes: WP_068546020.1

59. D-mannonate hydrolyase, EC 4.2.1.8
   D-Mannonate → 2-Dehydro-3-deoxy-D-gluconate + H2O  (cytosol)

60. Maltose trehalose isomerase, EC 5.4.99.16
   Trehalose ⇌ Maltose  (cytosol)
   Genes: WP_068545848.1

61. 2-oxopent-4-enoate hydratase, EC 4.2.1.80
   H2O + 2-Oxopent-4-enoate → 4-Hydroxy-2-oxopentanoate  (cytosol)
   Genes: WP_068545833.1 or WP_068547193.1

62. 4-hydroxy-2-oxopentanoate aldolase, EC 4.1.3.39
   4-Hydroxy-2-oxopentanoate → Acetaldehyde + Pyruvate  (cytosol)
   Genes: WP_068547191.1

63. Phenylacetate-CoA ligase, EC 6.2.1.30
   ATP + CoA + Phenylacetic acid → AMP + Phenylacetyl-CoA + Diphosphate  (cytosol)
   Genes: WP_068544556.1

64. Ring 1,2-phenylacetyl-CoA epoxidase (NADPH)
   H+ + NADPH + O2 + Phenylacetyl-CoA → H2O + NADP+ + Ring 1,2-epoxyphenylacetyl-CoA  (cytosol)

65. Ring 1,2-epoxyphenylacetyl-CoA isomerase (oxepin-CoA forming)
   Ring 1,2-epoxyphenylacetyl-CoA ⇌ 2-oxepin-2(3H)-ylideneacetyl-CoA  (cytosol)

66. Oxepin-CoA hydrolase/ 3-oxo-5,6-dehydrosuberyl-CoA semialdehyde dehydrogenase (NADP+)
   2-oxepin-2(3H)-ylideneacetyl-CoA + 2 H2O + NADP+ → 3-oxo-5,6-dehydrosuberyl-CoA + 2 H+ + NADPH  (cytosol)
   Genes: WP_068544499.1

67. 3-oxo-5,6-dehydrosuberyl-CoA thiolase, EC 2.3.1.223
   3-oxo-5,6-dehydrosuberyl-CoA + CoA → 2,3-dehydroadipyl-CoA + Acetyl-CoA  (cytosol)

68. 2,3-dehydroadipyl-CoA hydratase, EC 4.2.1.17
   2,3-dehydroadipyl-CoA + H2O ⇌ (3S)-3-Hydroxyadipyl-CoA  (cytosol)
   Genes: WP_068544247.1 or WP_068546862.1 or WP_068547887.1

69. 3-hydroxyadipyl-CoA dehydrogenase (NAD+), EC 1.1.1.35
   (3S)-3-Hydroxyadipyl-CoA + NAD+ ⇌ H+ + NADH + 3-Oxoadipyl-CoA  (cytosol)

70. Phosphofructokinase, EC 2.7.1.56
   ATP + D-Tagatose 6-phosphate → ADP + H+ + D-Tagatose 1,6-biphosphate  (cytosol)
   Genes: WP_068546399.1

71. Phosphoglycolate phosphatase, EC 3.1.3.18
   2-Phosphoglycolate + H2O → Glycolate + Phosphate  (cytosol)
   Genes: WP_068545205.1 or WP_068545393.1

72. Phosphomannomutase, EC 5.4.2.8
   D-Mannose 1-phosphate ⇌ D-Mannose 6-phosphate  (cytosol)
   Genes: WP_068545110.1 or WP_068547299.1

73. Phosphopentomutase, EC 5.4.2, 5.4.2.2, 5.4.2.7
   Alpha-D-Ribose 1-phosphate ⇌ Alpha-D-Ribose 5-phosphate  (cytosol)
   Genes: WP_068547669.1

74. Alpha,alpha-trehalase (periplasm), EC 3.2.1.28
   H2O + Trehalose → 2 D-Glucose  (periplasm)

75. UDPgalactose pyrophosphohydrolase, EC 3.6.1.45
   H2O + UDPgalactose → Alpha-D-Galactose 1-phosphate + 2 H+ + UMP  (periplasm)

76. 3-methyl-2-oxobutanoate dehydrogenase (ferredoxin)
   3-Methyl-2-oxobutanoate + CoA + Ferredoxin (oxidized form 4:2) ⇌ CO2 + H+ + Isobutyryl-CoA + Ferredoxin (reduced form 4:2)  (cytosol)

77. Xylose isomerase, EC 5.3.1.5
   D-Xylose ⇌ D-Xylulose  (cytosol)

78. Xylulokinase, EC 2.7.1.17
   ATP + D-Xylulose → ADP + H+ + D-Xylulose 5-phosphate  (cytosol)
   Genes: WP_068547581.1

Genes: WP_068544495.1, WP_068544932.1, WP_068546020.1, WP_068546888.1, WP_068544489.1, WP_068547556.1, WP_068545665.1, WP_068547212.1, WP_082897263.1, WP_068545570.1, WP_068545157.1, WP_068546089.1, WP_068545307.1, WP_068545642.1, WP_068546261.1, WP_068546450.1, WP_068547279.1, WP_082896998.1, WP_068545701.1, WP_082897061.1, WP_068544299.1, WP_068544247.1, WP_068546862.1, WP_068547887.1, WP_068547667.1, WP_068546540.1, WP_068545488.1, WP_068546253.1, WP_068545587.1, WP_068544399.1, WP_068545159.1, WP_068544785.1, WP_068544564.1, WP_082897010.1, WP_068547191.1, WP_068546144.1, WP_068546946.1, WP_082897192.1, WP_068544469.1, WP_068547299.1, WP_068545156.1, WP_068545238.1, WP_068545239.1, WP_068544829.1, WP_068545240.1, WP_068545453.1, WP_068545848.1, WP_068545833.1, WP_068547193.1, WP_068544499.1, WP_068544556.1, WP_068546399.1, WP_068545205.1, WP_068545393.1, WP_068545125.1, WP_068545110.1, WP_068547669.1, WP_068547610.1, WP_068545698.1, WP_068544437.1, WP_068547285.1, WP_068546816.1, WP_068547581.1